Bacterial secretion system - Marinobacterium sp. LSUCC0821
KEGG pathway marl03070
Organism: Marinobacterium sp. LSUCC0821 (Prokaryotes > Bacteria > other Gammaproteobacteria > Marinobacterium)
Derived from the reference map by orthology, which does not show that the pathway is active here.
Only part of this genome's gene assignments is listed here.
Class: Environmental Information Processing > Membrane transport

Gram-negative bacteria secrete a wide range of proteins whose functions include biogenesis of organelles, such as pilli and flagella, nutrient acquisition, virulence, and efflux of drugs and other toxins. Six distinct secretion systems have been shown to mediate protein export through the inner and outer membranes of Gram-negative bacteria. These pathways are highly conserved throughout the Gram-negative bacterial species. In Gram-positive bacteria, secreted proteins are commonly translocated across the single membrane by the Sec pathway or the two-arginine (Tat) pathway.

Genes:
* secA (HH196_05780): preprotein translocase subunit SecA [K03070; EC 7.4.2.8]
* secB (HH196_08775): preprotein translocase subunit SecB [K03071]
* secD (HH196_00220): preprotein translocase subunit SecD [K03072]
* secE (HH196_07780): preprotein translocase subunit SecE [K03073]
* secF (HH196_00225): preprotein translocase subunit SecF [K03074]
* secG (HH196_10635): preprotein translocase subunit SecG [K03075]
* secY (HH196_07335): preprotein translocase subunit SecY [K03076]
* ffh (HH196_10495): signal recognition particle protein [K03106; EC 3.6.5.4]
* ftsY (HH196_08640): fused signal recognition particle receptor [K03110]
* tatA (HH196_08800): sec-independent protein translocase protein TatA [K03116]
* tatC (HH196_08790): sec-independent protein translocase protein TatC [K03118]
* yajC (HH196_00215): preprotein translocase subunit YajC [K03210]
* yidC (HH196_09205): YidC/Oxa1 family membrane protein insertase [K03217]
* HH196_10695: HlyD family type I secretion periplasmic adaptor subunit [K11003]
* HH196_10700: type I secretion system permease\/ATPase [K11004]
* HH196_02785: TolC family outer membrane protein [K12340]
